Redox homeostasis > tocopherol biosynthesis > MPBQ-methyltransferase (VTE3)
Fragaria vesca, MapMan bin assignment (PLAZA 5.0)

Identifier: 10.6.4
Parent bin: Redox homeostasis > tocopherol biosynthesis

Genes assigned to this bin (2):
- FvH4_2g22850
- FvH4_4g01770
